Pathway: Peptidoglycan biosynthesis - Enterobacter asburiae L1
KEGG pathway eau00550
Organism: Enterobacter asburiae L1 (Prokaryotes > Bacteria > Enterobacteria > Enterobacter)
Projected from a reference pathway through KEGG orthologs, so not all of it need apply to this organism.
Class: Metabolism > Glycan biosynthesis and metabolism

Peptidoglycan is a macromolecule made of long aminosugar strands cross-linked by short peptides. It forms the cell wall in bacteria surrounding the cytoplasmic membrane. The glycan strands are typically comprised of repeating N-acetylglucosamine (GlcNAc) and N-acetylmuramic acid (MurNAc) disaccharides. Each MurNAc is linked to a peptide of three to five amino acid residues. Disaccharide subunits are first assembled on the cytoplasmic side of the bacterial membrane on a polyisoprenoid anchor (lipid I and II). Polymerization of disaccharide subunits by transglycosylases and cross-linking of glycan strands by transpeptidases occur on the other side of the membrane. Bacterial cell wall biosynthesis inhibitors form a major class of antibiotics.

## Reactions
  UDP-N-acetyl-alpha-D-glucosamine => UDP-N-acetyl-3-(1-carboxyvinyl)-D-glucosamine. Phosphoenolpyruvate + UDP-N-acetyl-alpha-D-glucosamine <=> UDP-N-acetyl-3-(1-carboxyvinyl)-D-glucosamine + Orthophosphate (R00660, EC 2.5.1.7). Catalysed by UDP-N-acetylglucosamine 1-carboxyvinyltransferase: DI57_21020.
  UDP-N-acetyl-3-(1-carboxyvinyl)-D-glucosamine => UDP-N-acetylmuramate. UDP-N-acetylmuramate + NAD+ <=> UDP-N-acetyl-3-(1-carboxyvinyl)-D-glucosamine + NADH + H+ (R03191, EC 1.3.1.98). Catalysed by UDP-N-acetylmuramate dehydrogenase: murB (DI57_19605).
  UDP-N-acetylmuramate => UDP-N-acetylmuramoyl-L-alanine. ATP + UDP-N-acetylmuramate + L-Alanine <=> ADP + Orthophosphate + UDP-N-acetylmuramoyl-L-alanine (R03193, EC 6.3.2.8). Catalysed by UDP-N-acetylmuramate--alanine ligase: DI57_14920.
  UDP-N-acetylmuramoyl-L-alanine => UDP-N-acetylmuramoyl-L-alanyl-D-glutamate. ATP + UDP-N-acetylmuramoyl-L-alanine + D-Glutamate <=> ADP + Orthophosphate + UDP-N-acetylmuramoyl-L-alanyl-D-glutamate (R02783, EC 6.3.2.9). Catalysed by UDP-N-acetylmuramoylalanine--D-glutamate ligase: murD (DI57_14935).
  UDP-N-acetylmuramoyl-L-alanyl-gamma-D-glutamyl-L-lysine + D-Alanyl-D-alanine => UDPMurNAc(oyl-L-Ala-D-gamma-Glu-L-Lys-D-Ala-D-Ala). ATP + UDP-N-acetylmuramoyl-L-alanyl-gamma-D-glutamyl-L-lysine + D-Alanyl-D-alanine <=> ADP + Orthophosphate + UDPMurNAc(oyl-L-Ala-D-gamma-Glu-L-Lys-D-Ala-D-Ala) (R04573, EC 6.3.2.10). Catalysed by UDP-N-acetylmuramoyl-tripeptide--D-alanyl-D-alanine ligase: murF (DI57_14945).
  UDPMurNAc(oyl-L-Ala-D-gamma-Glu-L-Lys-D-Ala-D-Ala) + di-trans,poly-cis-Undecaprenyl phosphate => MurAc(oyl-L-Ala-D-gamma-Glu-L-Lys-D-Ala-D-Ala)-diphospho-undecaprenol. UDPMurNAc(oyl-L-Ala-D-gamma-Glu-L-Lys-D-Ala-D-Ala) + di-trans,poly-cis-Undecaprenyl phosphate <=> UMP + MurAc(oyl-L-Ala-D-gamma-Glu-L-Lys-D-Ala-D-Ala)-diphospho-undecaprenol (R05629, EC 2.7.8.13). Catalysed by phospho-N-acetylmuramoyl-pentapeptide-transferase: mraY (DI57_14940).
  MurAc(oyl-L-Ala-D-gamma-Glu-L-Lys-D-Ala-D-Ala)-diphospho-undecaprenol => Undecaprenyl-diphospho-N-acetylmuramoyl-(N-acetylglucosamine)-L-alanyl-gamma-D-glutamyl-L-lysyl-D-alanyl-D-alanine. MurAc(oyl-L-Ala-D-gamma-Glu-L-Lys-D-Ala-D-Ala)-diphospho-undecaprenol + UDP-N-acetyl-alpha-D-glucosamine <=> Undecaprenyl-diphospho-N-acetylmuramoyl-(N-acetylglucosamine)-L-alanyl-gamma-D-glutamyl-L-lysyl-D-alanyl-D-alanine + UDP (R05662, EC 2.4.1.227). Catalysed by UDP-N-acetylglucosamine--N-acetylmuramyl-(pentapeptide) pyrophosphoryl-undecaprenol N-acetylglucosamine transferase: murG (DI57_14925).
  UDP-N-acetylmuramoyl-L-alanyl-D-glutamate => UDP-N-acetylmuramoyl-L-alanyl-gamma-D-glutamyl-meso-2,6-diaminopimelate. ATP + UDP-N-acetylmuramoyl-L-alanyl-D-glutamate + meso-2,6-Diaminoheptanedioate <=> ADP + Orthophosphate + UDP-N-acetylmuramoyl-L-alanyl-gamma-D-glutamyl-meso-2,6-diaminopimelate (R02788, EC 6.3.2.13). Catalysed by UDP-N-acetylmuramoyl-L-alanyl-D-glutamate--2,6-diaminopimelate ligase: murE (DI57_14950).
  UDP-N-acetylmuramoyl-L-alanyl-gamma-D-glutamyl-meso-2,6-diaminopimelate + D-Alanyl-D-alanine => UDP-N-acetylmuramoyl-L-alanyl-D-glutamyl-6-carboxy-L-lysyl-D-alanyl-D-alanine. ATP + UDP-N-acetylmuramoyl-L-alanyl-gamma-D-glutamyl-meso-2,6-diaminopimelate + D-Alanyl-D-alanine <=> ADP + Orthophosphate + UDP-N-acetylmuramoyl-L-alanyl-D-glutamyl-6-carboxy-L-lysyl-D-alanyl-D-alanine (R04617, EC 6.3.2.10). Catalysed by UDP-N-acetylmuramoyl-tripeptide--D-alanyl-D-alanine ligase: murF.
  UDP-N-acetylmuramoyl-L-alanyl-D-glutamyl-6-carboxy-L-lysyl-D-alanyl-D-alanine + di-trans,poly-cis-Undecaprenyl phosphate => Undecaprenyl-diphospho-N-acetylmuramoyl-L-alanyl-D-glutamyl-meso-2,6-diaminopimeloyl-D-alanyl-D-alanine. UDP-N-acetylmuramoyl-L-alanyl-D-glutamyl-6-carboxy-L-lysyl-D-alanyl-D-alanine + di-trans,poly-cis-Undecaprenyl phosphate <=> UMP + Undecaprenyl-diphospho-N-acetylmuramoyl-L-alanyl-D-glutamyl-meso-2,6-diaminopimeloyl-D-alanyl-D-alanine (R05630, EC 2.7.8.13). Catalysed by phospho-N-acetylmuramoyl-pentapeptide-transferase: mraY.
  Undecaprenyl-diphospho-N-acetylmuramoyl-L-alanyl-D-glutamyl-meso-2,6-diaminopimeloyl-D-alanyl-D-alanine => Undecaprenyl-diphospho-N-acetylmuramoyl-(N-acetylglucosamine)-L-alanyl-D-glutamyl-meso-2,6-diaminopimeloyl-D-alanyl-D-alanine. Undecaprenyl-diphospho-N-acetylmuramoyl-L-alanyl-D-glutamyl-meso-2,6-diaminopimeloyl-D-alanyl-D-alanine + UDP-N-acetyl-alpha-D-glucosamine <=> Undecaprenyl-diphospho-N-acetylmuramoyl-(N-acetylglucosamine)-L-alanyl-D-glutamyl-meso-2,6-diaminopimeloyl-D-alanyl-D-alanine + UDP (R05032, EC 2.4.1.227). Catalysed by UDP-N-acetylglucosamine--N-acetylmuramyl-(pentapeptide) pyrophosphoryl-undecaprenol N-acetylglucosamine transferase: murG.
  UDP-N-acetyl-3-(1-carboxyvinyl)-D-glucosamine => UDP-N-acetylmuramate. UDP-N-acetylmuramate + NADP+ <=> UDP-N-acetyl-3-(1-carboxyvinyl)-D-glucosamine + NADPH + H+ (R03192, EC 1.3.1.98). Catalysed by UDP-N-acetylmuramate dehydrogenase: murB.
  D-Alanine <=> D-Alanyl-D-alanine. ATP + 2 D-Alanine <=> ADP + Orthophosphate + D-Alanyl-D-alanine (R01150, EC 6.3.2.4). Catalysed by D-alanine-D-alanine ligase: DI57_13965, ddl (DI57_14915).
  trans,trans-Farnesyl diphosphate => di-trans,poly-cis-Undecaprenyl diphosphate. trans,trans-Farnesyl diphosphate + 8 Isopentenyl diphosphate <=> di-trans,poly-cis-Undecaprenyl diphosphate + 8 Diphosphate (R06447, EC 2.5.1.31). Catalysed by undecaprenyl diphosphate synthase: DI57_14545.
  di-trans,poly-cis-Undecaprenyl diphosphate => di-trans,poly-cis-Undecaprenyl phosphate. di-trans,poly-cis-Undecaprenyl diphosphate + H2O <=> di-trans,poly-cis-Undecaprenyl phosphate + Orthophosphate (R05627, EC 3.6.1.27). Catalysed by undecaprenyl-diphosphatase: DI57_00230; undecaprenyl-diphosphatase: DI57_11685.

## Other genes on the map
  mtgA (DI57_20930): peptidoglycan transglycosylase [K03814; EC 2.4.99.28]
  mrcA (DI57_20150): penicillin-binding protein 1A [K05366; EC 2.4.99.28, 3.4.16.4]
  mrcB (DI57_14660): bifunctional glycosyl transferase/transpeptidase [K05365; EC 2.4.99.28, 3.4.16.4]
  DI57_02755: penicillin-binding protein 1C [K05367; EC 2.4.99.28]
  DI57_14930: flippase [K03588; EC 2.4.99.28]
  DI57_12630: cell wall shape-determining protein [K05837; EC 2.4.99.28]
  DI57_12625: penicillin-binding protein 2 [K05515; EC 3.4.16.4]
  DI57_05720: peptidoglycan synthase [K03587; EC 3.4.16.4]
  DI57_14955: cell division protein FtsI [K03587; EC 3.4.16.4]
  DI57_04765: D-alanyl-D-alanine carboxypeptidase [K07258; EC 3.4.16.4]
  DI57_11695: peptidase M15 [K07258; EC 3.4.16.4]
  DI57_12640: D-alanyl-D-alanine carboxypeptidase [K07258; EC 3.4.16.4]
  DI57_21065: D-alanyl-D-alanine carboxypeptidase [K07259; EC 3.4.16.4, 3.4.21.-]

## Compounds on the reference map, across all species
UDP-N-acetyl-alpha-D-glucosamine; D-Alanine; trans,trans-Farnesyl diphosphate; UDP-N-acetylmuramoyl-L-alanyl-D-glutamate; D-Alanyl-D-alanine; UDP-N-acetylmuramate; UDP-N-acetylmuramoyl-L-alanine; di-trans,poly-cis-Undecaprenyl diphosphate; UDP-N-acetyl-3-(1-carboxyvinyl)-D-glucosamine; UDPMurNAc(oyl-L-Ala-D-gamma-Glu-L-Lys-D-Ala-D-Ala); MurAc(oyl-L-Ala-D-gamma-Glu-L-Lys-D-Ala-D-Ala)-diphospho-undecaprenol; UDP-N-acetylmuramoyl-L-alanyl-gamma-D-glutamyl-meso-2,6-diaminopimelate; UDP-N-acetylmuramoyl-L-alanyl-D-glutamyl-6-carboxy-L-lysyl-D-alanyl-D-alanine; UDP-N-acetylmuramoyl-L-alanyl-gamma-D-glutamyl-L-lysine; Undecaprenyl-diphospho-N-acetylmuramoyl-(N-acetylglucosamine)-L-alanyl-gamma-D-glutamyl-L-lysyl-D-alanyl-D-alanine; Undecaprenyl-diphospho-N-acetylmuramoyl-(N-acetylglucosamine)-L-alanyl-D-isoglutaminyl-L-lysyl-D-alanyl-D-alanine; Undecaprenyl-diphospho-N-acetylmuramoyl-(N-acetylglucosamine)-L-alanyl-D-isoglutaminyl-L-lysyl-(glycyl)5-D-alanyl-D-alanine; Crosslinked peptidoglycan; Undecaprenyl-diphospho-N-acetylmuramoyl-L-alanyl-D-glutamyl-meso-2,6-diaminopimeloyl-D-alanyl-D-alanine; Undecaprenyl-diphospho-N-acetylmuramoyl-(N-acetylglucosamine)-L-alanyl-D-glutamyl-meso-2,6-diaminopimeloyl-D-alanyl-D-alanine; Undecaprenyl-diphospho-N-acetylmuramoyl-(N-acetylglucosamine)-L-alanyl-D-isoglutaminyl-L-lysyl-(glycyl)-D-alanyl-D-alanine; Undecaprenyl-diphospho-N-acetylmuramoyl-(N-acetylglucosamine)-L-alanyl-D-isoglutaminyl-L-lysyl-(glycyl)3-D-alanyl-D-alanine; Undecaprenyl-diphospho-N-acetylmuramoyl-(N-acetylglucosamine)-L-alanyl-gamma-D-glutamyl-L-lysyl-(L-alanyl-L-alanyl)-D-alanyl-D-alanine; Undecaprenyl-diphospho-N-acetylmuramoyl-(N-acetylglucosamine)-L-alanyl-gamma-D-glutamyl-L-lysyl-(L-alanyl)-D-alanyl-D-alanine; di-trans,poly-cis-Undecaprenyl phosphate; di-trans,poly-cis-Undecaprenol; UDP-N-acetyl-alpha-D-muramoyl-L-alanyl-L-glutamate

## Related pathways
  D-Amino acid metabolism; Amino sugar and nucleotide sugar metabolism; Terpenoid backbone biosynthesis
